NAD(+) biosynthesis in Corynebacterium camporealensis

Class: Cofactor biosynthesis. Proteins placed by automatic annotation (unreviewed entries).

Sub-pathway: nicotinate D-ribonucleotide from nicotinate
Step 1 of 1: nicotinate phosphoribosyltransferase (EC 6.3.4.21). Genes: pncB1 (UL81_09235, A0A0F6TBA5)
  5-phospho-alpha-D-ribose 1-diphosphate + nicotinate + ATP + H2O = nicotinate beta-D-ribonucleotide + ADP + phosphate + diphosphate [RHEA:36163]

Sub-pathway: quinolinate from iminoaspartate
Step 1 of 1: quinolinate synthase (EC 2.5.1.72). Genes: nadA (UL81_04190, A0A0F6QVF6)
  iminosuccinate + dihydroxyacetone phosphate = quinolinate + phosphate + 2 H2O + H(+) [RHEA:25888]

Sub-pathway: nicotinate D-ribonucleotide from quinolinate
Step 1 of 1: nicotinate-nucleotide diphosphorylase (carboxylating) (EC 2.4.2.19). Genes: nadC (UL81_04185, A0A0F6TB30)
  nicotinate beta-D-ribonucleotide + CO2 + diphosphate = quinolinate + 5-phospho-alpha-D-ribose 1-diphosphate + 2 H(+) [RHEA:12733]

Sub-pathway: deamido-NAD(+) from nicotinate D-ribonucleotide
Step 1 of 1: nicotinate-nucleotide adenylyltransferase (EC 2.7.7.18). Genes: nadD (UL81_08750, A0A0F6QXQ7)
  nicotinate beta-D-ribonucleotide + ATP + H(+) = deamido-NAD(+) + diphosphate [RHEA:22860]

Sub-pathway: NAD(+) from deamido-NAD(+) (ammonia route)
Step 1 of 1: NAD(+) synthase (EC 6.3.1.5). Genes: nadE (UL81_09300, A0A0F6TBA9)
  deamido-NAD(+) + NH4(+) + ATP = AMP + diphosphate + NAD(+) + H(+) [RHEA:21188]
